Organism: Rattus norvegicus (translated from human by orthology)

Regulation collected from pathway and interaction resources:
- Prkca acts on [this gene product] [PhosphoSite; PMID 22230957]
- Signalling regulators without a cited paper, each activates [this gene product]: A0A0G2K118, Edn1 [Wang]
- Foxp3 regulates transcription of [this gene product] [HTRIdb; PMID 20554955]
- Phosphorylation at Ser315 by Prkca [PhosphoSite]
- Phosphorylation at Ser318 by Prkca [PhosphoSite]
- Binding partners, no direction known: Cysltr2 [HINT, Lit-BM-17; PMID 17693579, 21203429]

Target: Cysltr1
Identifier: Q924T8
Protein name: Cysteinyl leukotriene receptor 1